Photosynthesis > photophosphorylation > chlororespiration > NADH dehydrogenase-like (NDH) complex > assembly and maintenance > assembly factor (PQL3)
Lotus japonicus, MapMan bin assignment (MapMan store resource 543)

Identifier: 1.1.8.1.6.11
Parent bin: Photosynthesis > photophosphorylation > chlororespiration > NADH dehydrogenase-like (NDH) complex > assembly and maintenance

Genes assigned to this bin (1):
- lotjagi6g1v0049100
